TCA cycle, glyoxylate bypass in Nordella HKS 07

Genome GCF_011046735.1 (Alphaproteobacteria); 1 of 2 orthologous groups present.

- AceB, Malate synthase (COG2225; EC 2.3.3.9): G5V57_RS32980 (WP_165173364.1, 530 aa)
Not found in this genome: AceA (COG2224)
